A KEGG organism pathway
Organism: Vibrio cidicii (Prokaryotes > Bacteria > other Gammaproteobacteria > Vibrio)
Derived from the reference map by orthology, which does not show that the pathway is active here.
Only part of this genome's gene assignments is listed here.

Genes:
  gspC (ACSEYT_14205): general secretion pathway protein C [K02452]
  gspD (ACSEYT_14200): general secretion pathway protein D [K02453]
  gspE (ACSEYT_14195): general secretion pathway protein E [K02454; EC 7.4.2.8]
  gspF (ACSEYT_14190): general secretion pathway protein F [K02455]
  gspG (ACSEYT_14185): general secretion pathway protein G [K02456]
  gspI (ACSEYT_14175): general secretion pathway protein I [K02458]
  gspJ (ACSEYT_14170): general secretion pathway protein J [K02459]
  gspK (ACSEYT_14165): general secretion pathway protein K [K02460]
  gspL (ACSEYT_14160): general secretion pathway protein L [K02461]
  secE (ACSEYT_13925): preprotein translocase subunit SecE [K03073]
  secF (ACSEYT_11635): preprotein translocase subunit SecF [K03074]
  secG (ACSEYT_03105): preprotein translocase subunit SecG [K03075]
  secY (ACSEYT_13125): preprotein translocase subunit SecY [K03076]
  ftsY (ACSEYT_14270): fused signal recognition particle receptor [K03110]
  tatA (ACSEYT_00490): sec-independent protein translocase protein TatA [K03116]
  tatC (ACSEYT_00500): sec-independent protein translocase protein TatC [K03118]
  yajC (ACSEYT_11645): preprotein translocase subunit YajC [K03210]

Name of this pathway: Bacterial secretion system - Vibrio cidicii
KEGG pathway vcid03070
Class: Environmental Information Processing > Membrane transport

Gram-negative bacteria secrete a wide range of proteins whose functions include biogenesis of organelles, such as pilli and flagella, nutrient acquisition, virulence, and efflux of drugs and other toxins. Six distinct secretion systems have been shown to mediate protein export through the inner and outer membranes of Gram-negative bacteria. These pathways are highly conserved throughout the Gram-negative bacterial species. In Gram-positive bacteria, secreted proteins are commonly translocated across the single membrane by the Sec pathway or the two-arginine (Tat) pathway.
